L-methionine biosynthesis via de novo pathway in Pseudomonas indica

Class: Amino-acid biosynthesis. Proteins placed by automatic annotation (unreviewed entries).

Sub-pathway: L-homoserine from L-aspartate
Step 1 of 3: aspartate kinase (EC 2.7.2.4). Genes: SAMN05216186_12260 (A0A1G9KIU8)
  L-aspartate + ATP = 4-phospho-L-aspartate + ADP [RHEA:23776]
Step 2 of 3: aspartate-semialdehyde dehydrogenase (EC 1.2.1.11). Genes: asd (SAMN05216186_10785, A0A1G9C170)
  L-aspartate 4-semialdehyde + phosphate + NADP(+) = 4-phospho-L-aspartate + NADPH + H(+) [RHEA:24284]
Step 3 of 3: homoserine dehydrogenase (EC 1.1.1.3). Genes: SAMN05216186_1026 (A0A1G8UVG5)
  L-homoserine + NAD(+) = L-aspartate 4-semialdehyde + NADH + H(+) [RHEA:15757]

Sub-pathway: O-succinyl-L-homoserine from L-homoserine
Step 1 of 1: homoserine O-succinyltransferase (EC 2.3.1.46). Genes: metXS (SAMN05216186_11741, A0A1G9ILF7)
  L-homoserine + succinyl-CoA = O-succinyl-L-homoserine + CoA [RHEA:22008]

Sub-pathway: L-homocysteine from O-succinyl-L-homoserine
Step 1 of 1. Genes: metZ (SAMN05216186_10795, A0A1G9C2Z4)
  O-succinyl-L-homoserine + hydrogen sulfide = L-homocysteine + succinate [RHEA:27826]

Sub-pathway: L-methionine from L-homocysteine (MetE route)
Step 1 of 1: 5-methyltetrahydropteroyltriglutamate--homocysteine S-methyltransferase (EC 2.1.1.14). Genes: metE (SAMN05216186_10418, A0A1G8YIQ5)
  5-methyltetrahydropteroyltri-L-glutamate + L-homocysteine = tetrahydropteroyltri-L-glutamate + L-methionine [RHEA:21196]

Sub-pathway: L-methionine from L-homocysteine (MetH route)
Step 1 of 1: methionine synthase (EC 2.1.1.13). Genes: SAMN05216186_13339 (A0A1G9NLB6)
  (6S)-5-methyl-5,6,7,8-tetrahydrofolate + L-homocysteine = (6S)-5,6,7,8-tetrahydrofolate + L-methionine [RHEA:11172]
